MapMan bin: Vesicle trafficking > exocytic trafficking > Exocyst complex > component SEC3
Species: Populus trichocarpa
Database: MapMan bin assignment (PLAZA 5.0)
Identifier: 22.5.1.2
Parent bin: Vesicle trafficking > exocytic trafficking > Exocyst complex

Genes assigned to this bin (2):
- LOC18104983 (exocyst complex component SEC3A)
- LOC7483761 (exocyst complex component SEC3A)
